Pentose and glucuronate interconversions - Methanoculleus marisnigri
KEGG pathway mem00040
Organism: Methanoculleus marisnigri (Prokaryotes > Archaea > Methanobacteriota > Methanoculleus)
Derived from the reference map by orthology, which does not show that the pathway is active here.
Class: Metabolism > Carbohydrate metabolism

Reactions:
UDP-glucose <=> UDP-glucuronate. UDP-glucose + H2O + 2 NAD+ <=> UDP-glucuronate + 2 NADH + 2 H+ (R00286, EC 1.1.1.22). Catalysed by UDPglucose 6-dehydrogenase: Memar_0207.
D-Ribulose 1-phosphate <=> Glycerone phosphate + Glycolaldehyde (R12696, EC 4.1.2.17). Catalysed by L-fuculose-phosphate aldolase: Memar_1661.

Compounds on the reference map, across all species:
Pyruvate; 2-Oxoglutarate; UDP-glucose; D-Glucose 1-phosphate; Glycerone phosphate; Glycerol; UDP-glucuronate; D-Xylose; D-Glucuronate; D-Ribulose 5-phosphate; 2-Dehydro-3-deoxy-D-gluconate; D-Arabinose; D-Xylulose 5-phosphate; L-Arabinose; Glycolaldehyde; D-Ribulose; D-Xylulose; L-Xylulose; D-Galacturonate; Xylitol; 2,5-Dioxopentanoate; Pectate; Ribitol; D-Lyxose; D-Xylonate; L-Ribulose; D-Mannonate; L-Arabitol; D-Tagaturonate; 3-Dehydro-L-gulonate; Pectin; CDP-ribitol; L-Gulonate; D-Altronate; D-Fructuronate; D-Ribitol 5-phosphate; L-Ribulose 5-phosphate; L-Lyxose; D-Arabitol; D-Xylonolactone; Digalacturonate; L-Glyceraldehyde; D-Xylono-1,4-lactone; beta-D-Glucuronoside; L-Xylulose 5-phosphate; 2-Dehydro-3-deoxy-D-xylonate; 5-Dehydro-4-deoxy-D-glucuronate; (4S)-4,6-Dihydroxy-2,5-dioxohexanoate; (4R,5S)-4,5,6-Trihydroxy-2,3-dioxohexanoate; D-Glucuronate 1-phosphate; L-Xylonate; L-Lyxonate; 4-(4-Deoxy-alpha-D-gluc-4-enuronosyl)-D-galacturonate; L-Xylulose 1-phosphate; 3-Dehydro-L-gulonate 6-phosphate; L-Galactonate; 2-Dehydro-3-deoxy-L-galactonate; D-Ribulose 1-phosphate; 4-Deoxy-L-threo-hex-4-enopyranuronate

Related pathways:
Glycolysis / Gluconeogenesis; Citrate cycle (TCA cycle); Pentose phosphate pathway; Galactose metabolism; Amino sugar and nucleotide sugar metabolism; Inositol phosphate metabolism; Riboflavin metabolism
